Oxylipin biosynthesis in Arachis duranensis

Class: Lipid metabolism. Proteins placed by automatic annotation (unreviewed entries).

Other members. Genes: LOC107461394 (A0A6P4B816), LOC107464753 (A0A6P4BAQ5), LOC107464854 (A0A6P4BAY5), LOC107465391 (A0A6P4BC35), LOC107464433 (A0A6P4BF85), LOC107464479 (A0A6P4BFC6), LOC107468333 (A0A6P4BJ77), LOC107464749 (A0A6P4BKF7), LOC107464862 (A0A6P4C0Y5), LOC107461392 (A0A6P4C1D2), LOC107474788 (A0A6P4CE44), LOC107476782 (A0A6P4CIN0), LOC107476778 (A0A6P4CJF5), LOC107480797 (A0A6P4CS71), LOC107482108 (A0A6P4CXQ7), LOC107491873 (A0A6P4DK94), LOC107492121 (A0A6P4DL07), LOC107495645 (A0A6P4DU61)
